Phosphotransferase system (PTS) - Jeotgalibaca porci
KEGG pathway jpo02060
Organism: Jeotgalibaca porci (Prokaryotes > Bacteria > Bacilli > Jeotgalibaca)
Projected from a reference pathway through KEGG orthologs, so not all of it need apply to this organism.
Class: Environmental Information Processing > Membrane transport

The phosphoenolpyruvate (PEP)-dependent phosphotransferase system (PTS) is a major mechanism used by bacteria for uptake of carbohydrates, particularly hexoses, hexitols, and disaccharides, where the source of energy is from PEP. The PTS consists of two general components, enzyme I (EI) and histidine phosphocarrier protein (HPr), and of membrane-bound sugar specific permeases (enzymes II). Each enzyme II (EII) complex consists of one or two hydrophobic integral membrane domains (domains C and D) and two hydrophilic domains (domains A and B). EII complexes may exist as distinct proteins or as a single multidomain protein. The PTS catalyzes the uptake of carbohydrates and their conversion into their respective phosphoesters during transport. There are four successive phosphoryl transfers in the PTS. Initial autophosphorylation of EI, using PEP as a substrate, is followed by transfer of the phosphoryl group from EI to HPr. EIIA catalyzes the self-phosphoryl transfer from HPr after which the phosphoryl group is transferred to histidine or cysteine residues of EIIB. The sugar is transported through the membrane-bound EIIC and is phosphorylated by the appropriate sugar-specific EIIB.

Interactions and regulation (reference wiring, genes placed by orthology):
* Key: -> activation, -| inhibition, => induced expression, =| repressed expression, --- binding, -+- dissociation, ..> indirect effect, -/- lost interaction, ... state change.
* ptsP -> G7058_02885 [ptsH] (phosphorylation)
* G7058_02885 [ptsH] -> G7058_01990 [crr]; G7058_08935 [nagE]; G7058_01510 [scrA]; G7058_03230 [bglF]/G7058_08795 [bglF]; the complex of treP + G7058_01990 [crr]; the complex of celB + G7058_07730 [celA]/G7058_09275 [celA] + G7058_07725 [celC]; the complex of G7058_08780 [manZ] + G7058_08775 [manY] + G7058_08770 [manX]; G7058_01980 [srlB]; G7058_03720 [ulaC] (phosphorylation)
* G7058_01990 [crr] is linked to D-Glucose 6-phosphate (relation type not given)
* The complex of G7058_08780 [manZ] + G7058_08775 [manY] + G7058_08770 [manX] is linked to D-Mannose 6-phosphate (relation type not given)
* G7058_08935 [nagE] is linked to N-Acetyl-D-glucosamine 6-phosphate (relation type not given)
* G7058_01990 [crr] is linked to Maltose 6'-phosphate/D-Glucose 6-phosphate (relation type not given)
* G7058_03230 [bglF]/G7058_08795 [bglF] is linked to Arbutin 6-phosphate/Salicin 6-phosphate (relation type not given)
* G7058_01510 [scrA] is linked to Sucrose 6-phosphate (relation type not given)
* G7058_01990 [crr] is linked to Arbutin 6-phosphate/Salicin 6-phosphate/6-Phospho-beta-D-glucosyl-(1,4)-D-glucose (relation type not given)
* G7058_01990 [crr] is linked to N-Acetylmuramic acid 6-phosphate (relation type not given)
* The complex of treP + G7058_01990 [crr] is linked to alpha,alpha'-Trehalose 6-phosphate (relation type not given)
* G7058_01980 [srlB] is linked to Sorbitol 6-phosphate (relation type not given)
* G7058_03720 [ulaC] is linked to L-Ascorbate 6-phosphate (relation type not given)
* The complex of celB + G7058_07730 [celA]/G7058_09275 [celA] + G7058_07725 [celC] is linked to N,N'-Diacetylchitobiose 6'-phosphate/6-Phospho-beta-D-glucosyl-(1,4)-D-glucose (relation type not given)
* G7058_02885 [ptsH] -> G7058_04050 [fruA] (phosphorylation)
* D-Glucose is linked to G7058_01990 [crr] (relation type not given)
* D-Mannose is linked to the complex of G7058_08780 [manZ] + G7058_08775 [manY] + G7058_08770 [manX] (relation type not given)
* pfkB is linked to beta-D-Fructose 1,6-bisphosphate (relation type not given)
* N-Acetyl-D-glucosamine is linked to G7058_08935 [nagE] (relation type not given)
* Maltose/D-Glucose is linked to G7058_01990 [crr] (relation type not given)
* Sucrose is linked to G7058_01510 [scrA] (relation type not given)
* Arbutin/Salicin is linked to G7058_03230 [bglF]/G7058_08795 [bglF] (relation type not given)
* Arbutin/Salicin/Cellobiose is linked to G7058_01990 [crr] (relation type not given)
* alpha,alpha-Trehalose is linked to the complex of treP + G7058_01990 [crr] (relation type not given)
* N-Acetylmuramate is linked to G7058_01990 [crr] (relation type not given)
* D-Sorbitol is linked to G7058_01980 [srlB] (relation type not given)
* Ascorbate is linked to G7058_03720 [ulaC] (relation type not given)
* Cellobiose/Chitobiose is linked to the complex of celB + G7058_07730 [celA]/G7058_09275 [celA] + G7058_07725 [celC] (relation type not given)

Genes:
* G7058_01510: PTS sucrose transporter subunit IIBC [K02810; EC 2.7.1.211]
* G7058_01980: PTS glucitol/sorbitol transporter subunit IIA [K02781; EC 2.7.1.198]
* G7058_01990: PTS glucose transporter subunit IIA [K02777; EC 2.7.1.-]
* ptsP (G7058_02880): phosphoenolpyruvate--protein phosphotransferase [K08483; EC 2.7.3.9]
* G7058_02885: phosphocarrier protein HPr [K02784]
* G7058_03230: PTS transporter subunit EIIC [K02757; EC 2.7.1.-]
* G7058_03720: transcription antiterminator [K02821; EC 2.7.1.194]
* pfkB (G7058_04045): 1-phosphofructokinase [K00882; EC 2.7.1.56]
* G7058_04050: PTS transporter subunit EIIA [K02770; EC 2.7.1.202]
* treP (G7058_05745): PTS system trehalose-specific EIIBC component [K02819; EC 2.7.1.201]
* G7058_07725: PTS lactose/cellobiose transporter subunit IIA [K02759; EC 2.7.1.196, 2.7.1.205]
* G7058_07730: PTS sugar transporter subunit IIB [K02760; EC 2.7.1.196, 2.7.1.205]
* celB (G7058_07750): PTS cellobiose transporter subunit IIC [K02761]
* G7058_08770: PTS transporter subunit IIB [K02794; EC 2.7.1.191]
* G7058_08775: PTS sugar transporter subunit IIC [K02795]
* G7058_08780: PTS system mannose/fructose/sorbose family transporter subunit IID [K02796]
* G7058_08795: PTS transporter subunit EIIC [K02757; EC 2.7.1.-]
* G7058_08935: PTS transporter subunit EIIC [K02804; EC 2.7.1.193]
* G7058_09275: PTS sugar transporter subunit IIB [K02760; EC 2.7.1.196, 2.7.1.205]
* G7058_09565: PTS transporter subunit EIIC [K20108; EC 2.7.1.208]

Compounds on the reference map, across all species:
Pyruvate; D-Glucose; Ascorbate; Phosphoenolpyruvate; Sucrose; D-Glucose 6-phosphate; D-Fructose; D-Galactose; N-Acetyl-D-glucosamine; D-Mannose; Cellobiose; Maltose; Lactose; D-Mannose 6-phosphate; D-Glucosamine; D-Glucosamine 6-phosphate; D-Fructose 1,6-bisphosphate; N-Acetyl-D-glucosamine 6-phosphate; Mannitol; D-Mannitol 1-phosphate; alpha,alpha'-Trehalose 6-phosphate; Nitrogen; D-Sorbitol; alpha,alpha-Trehalose; D-Fructose 1-phosphate; Sorbitol 6-phosphate; D-Galactose 6-phosphate; N-Acetyl-D-galactosamine; Salicin; Sorbose; Chitobiose; Galactitol; D-Glucoside; D-Galactosamine; N-Acetylmuramate; Sorbose 1-phosphate; Maltose 6'-phosphate; 2-Amino-2-deoxy-D-gluconate; 6-Phospho-beta-D-glucosyl-(1,4)-D-glucose; Lactose 6'-phosphate; Arbutin; Arbutin 6-phosphate; Salicin 6-phosphate; Galactitol 1-phosphate; N-Acetyl-D-galactosamine 6-phosphate; D-Galactosamine 6-phosphate; 2-O-(alpha-D-Mannosyl)-D-glycerate; L-Ascorbate 6-phosphate; Fructoselysine; Fructoselysine 6-phosphate; Sucrose 6-phosphate; N-Acetylmuramic acid 6-phosphate; 2-O-(6-Phospho-alpha-mannosyl)-D-glycerate; D-Glucosaminate-6-phosphate; Glucoselysine; Glucoselysine-6-phosphate; N,N'-Diacetylchitobiose 6'-phosphate

Related pathways:
* Fructose and mannose metabolism
